# Cell cycle organisation > DNA replication > elongation > DNA-tracking platform

Organism: Cenchrus purpureus
Source: MapMan bin assignment (PLAZA 5.0)

Cell cycle organisation > DNA replication > elongation > DNA-tracking platform > sliding clamp protein (PCNA) (5):
- GWHGAORA006143
- GWHGAORA049554
- GWHGAORA028712
- GWHGAORA049732
- GWHGAORA063993

Cell cycle organisation > DNA replication > elongation > DNA-tracking platform > PCNA sliding clamp loader complex (14):
GWHGAORA001406, GWHGAORA021806, GWHGAORA062716, GWHGAORA005286, GWHGAORA060908, GWHGAORA001551, GWHGAORA025449, GWHGAORA040359, GWHGAORA019960, GWHGAORA050633, GWHGAORA014560, GWHGAORA005242, GWHGAORA063935, GWHGAORA060969

Identifier: 13.2.3.4
Parent bin: Cell cycle organisation > DNA replication > elongation
Child terms with annotated genes: Cell cycle organisation > DNA replication > elongation > DNA-tracking platform > sliding clamp protein (PCNA) (5); Cell cycle organisation > DNA replication > elongation > DNA-tracking platform > PCNA sliding clamp loader complex (14)
